Chromatin organisation > nucleosome remodeling > SWI/SNF chromatin remodeling complexes > BAF-type modules > component BRIP
Cucumis sativus, MapMan bin assignment (MapMan store resource 536)

Identifier: 12.4.1.2.4
Parent bin: Chromatin organisation > nucleosome remodeling > SWI/SNF chromatin remodeling complexes > BAF-type modules

Genes assigned to this bin (1):
- csav3_6g036830
